# Monobactam biosynthesis - Megasphaera stantonii
KEGG pathway meg00261
Organism: Megasphaera stantonii (Prokaryotes > Bacteria > other Bacillota > Megasphaera)
Derived from the reference map by orthology, which does not show that the pathway is active here.
Class: Metabolism > Biosynthesis of other secondary metabolites

[Reactions]
* L-Aspartate => 4-Phospho-L-aspartate. ATP + L-Aspartate <=> ADP + 4-Phospho-L-aspartate (R00480, EC 2.7.2.4). Catalysed by aspartate kinase: DKB62_12200.
* Pyruvate + L-Aspartate 4-semialdehyde => (2S,4S)-4-Hydroxy-2,3,4,5-tetrahydrodipicolinate. L-Aspartate 4-semialdehyde + Pyruvate <=> (2S,4S)-4-Hydroxy-2,3,4,5-tetrahydrodipicolinate + H2O (R10147, EC 4.3.3.7). Catalysed by 4-hydroxy-tetrahydrodipicolinate synthase: DKB62_10245, dapA (DKB62_07335).
* (2S,4S)-4-Hydroxy-2,3,4,5-tetrahydrodipicolinate => 2,3,4,5-Tetrahydrodipicolinate. 2,3,4,5-Tetrahydrodipicolinate + NAD+ + H2O <=> (2S,4S)-4-Hydroxy-2,3,4,5-tetrahydrodipicolinate + NADH + H+ (R04198, EC 1.17.1.8). Catalysed by 4-hydroxy-tetrahydrodipicolinate reductase: DKB62_10235.
* (2S,4S)-4-Hydroxy-2,3,4,5-tetrahydrodipicolinate => 2,3,4,5-Tetrahydrodipicolinate. 2,3,4,5-Tetrahydrodipicolinate + NADP+ + H2O <=> (2S,4S)-4-Hydroxy-2,3,4,5-tetrahydrodipicolinate + NADPH + H+ (R04199, EC 1.17.1.8). Catalysed by 4-hydroxy-tetrahydrodipicolinate reductase: DKB62_10235.
* (S)-4-Hydroxymandelate => 4-Hydroxyphenylglyoxylate. (S)-4-Hydroxymandelate + Oxygen <=> 4-Hydroxyphenylglyoxylate + Hydrogen peroxide (R06633, EC 1.1.3.46). Catalysed by 4-hydroxymandelate oxidase: DKB62_02690.

[Other genes on the map]
* DKB62_10240: aspartate-semialdehyde dehydrogenase [K00133; EC 1.2.1.11]
